Csa04g052850 targets
Camelina sativa, PlantRegMap

Method: promoter motif matches that lie in conserved elements or pass the FunTFBS conservation filter

Targets with a functional binding site (FunTFBS) (44):
Csa00619s040, Csa02g071730, Csa04g035730, Csa04g037540, Csa04g050160, Csa04g057860, Csa05g013470, Csa06g020440, Csa07g051000, Csa08g028310, Csa08g029920, Csa10g014870, Csa11g001070, Csa11g001080, Csa11g009710, Csa11g011180, Csa11g014210, Csa11g041440, Csa11g105040, Csa12g001000, Csa12g013450, Csa12g044460, Csa12g072090, Csa13g006180, Csa13g011000,
Csa13g017580, Csa14g013490, Csa14g043150, Csa14g059460, Csa15g006920, Csa16g014460, Csa16g038100, Csa16g042380, Csa17g022370, Csa17g037790, Csa17g083430, Csa17g088590, Csa17g089880, Csa18g024190, Csa18g034650, Csa18g042460, Csa19g015970, Csa20g012480, Csa20g027190
